2792979.8 (emmamglass/bacterialvaginosis_interactions): Transport
Organism: Gardnerella swidsinskii
63 reactions.
The model file names no subsystems; reactions are grouped by the subsystem or pathway that their identifiers have in BiGG, VMH, KEGG or MetaCyc, so a group may be only a fragment of its pathway.

- L-alanine-D-glutamate-meso-2,6-diaminoheptanedioate-D-alanine [extracellular] <-> L-alanine-D-glutamate-meso-2,6-diaminoheptanedioate-D-alanine [cytosol]. LalaDgluMdapDala (pentapeptide) transport via diffusion (extracellular to periplasm), no gene assigned.
- Mn2+ [extracellular] <-> Mn2+ [cytosol]. manganese transport in via permease (no H+), no gene assigned.
- Trithionate [extracellular] + Ubiquinol-8 [extracellular] <-> Ubiquinone-8 [cytosol] + Sulfite [cytosol] + H2S2O3 [cytosol]. Trithionate Reductase, no gene assigned.
- H+ [extracellular] + Sulfite [extracellular] <-> H+ [cytosol] + Sulfite [cytosol]. sulfate transport exchange via proton symport, no gene assigned.
- Tetrathionate [extracellular] + methymenaquinol 7 [extracellular] <-> 2 H2S2O3 [cytosol] + methylmenaquinone 7 [cytosol]. Tetrathionate Reductase, no gene assigned.
- methymenaquinol 7 [extracellular] + 2 Co3+ [extracellular] <-> methylmenaquinone 7 [cytosol] + 2 H+ [cytosol] + 2 Co2+ [cytosol]. Co(III) Reductase: S. oneidensis, no gene assigned.
- H+ [extracellular] + Citrate [extracellular] + Co2+ [extracellular] <-> H+ [cytosol] + Citrate [cytosol] + Co2+ [cytosol]. citrate transport in via Co complex, no gene assigned.
- Oxaloacetate [extracellular] + Citrate [extracellular] <-> Citrate [cytosol] + Oxaloacetate [cytosol]. Dicarboxylate/tricarboxylate carrier (oaa:cit), no gene assigned.
- Sulfite [extracellular] + 3 methymenaquinol 7 [extracellular] <-> 3 H2O [cytosol] + H2S [cytosol] + 3 methylmenaquinone 7 [cytosol]. Sulfite Reductase (methylmenaquinone), no gene assigned.
- 2 fe3 [extracellular] + methymenaquinol 7 [extracellular] <-> 2 H+ [cytosol] + 2 Fe2+ [cytosol] + methylmenaquinone 7 [cytosol]. Fe (III) Reductase (methylmenaquinone 7: 2H per 2 e-), no gene assigned.
- Acetyl-ACP [extracellular] <-> Acetyl-ACP [cytosol]. Acyl-[acyl-carrier-protein] transporter, mitochondrial, no gene assigned.
- L-ala-L-gln [extracellular] <-> L-ala-L-gln [cytosol]. Dipeptide transport (ala-gln), no gene assigned.
- L-ala-L-his [extracellular] <-> L-ala-L-his [cytosol]. Dipeptide transport (ala-his), no gene assigned.
- Supraene [extracellular] <-> Supraene [cytosol]. squalene endoplamic reticular transport, no gene assigned.
- hexadecanoyl-acp [extracellular] <-> hexadecanoyl-acp [cytosol]. Acyl-[acyl-carrier-protein] transporter, mitochondrial, no gene assigned.
- Ca2+ [extracellular] + H+ [extracellular] <-> Ca2+ [cytosol] + H+ [cytosol]. calcium transport in/out via proton antiporter (EC 2.A.19.-.-), no gene assigned.
- Dethiobiotin [extracellular] <-> Dethiobiotin [cytosol]. Transport of dethiobiotin, mitochondrial, no gene assigned.
- L-met-L-ala [extracellular] <-> L-met-L-ala [cytosol]. Dipeptide transport (met-ala), no gene assigned.
- Sphinganine 1-phosphate [extracellular] <-> Sphinganine 1-phosphate [cytosol]. sphinganine 1-phosphate endoplasmic reticular transport, no gene assigned.
- UDP-N-acetylglucosamine [extracellular] <-> UDP-N-acetylglucosamine [cytosol]. UDP-N-acetyl-D-glucosamine transport via diffusion (extracellular to periplasm), no gene assigned.
- O2 [extracellular] <-> O2 [cytosol]. oxygen transport via diffusion (extracellular to periplasm), no gene assigned.
- 5-Methyltetrahydrofolate [extracellular] <-> 5-Methyltetrahydrofolate [cytosol]. 5-Methyltetrahydrofolate mitochondrial transport via diffusion, no gene assigned.
- FADH2 [extracellular] <-> FADH2 [cytosol]. Intracellular_FADH2_transport, no gene assigned.
- tetracosanoate [extracellular] <-> tetracosanoate [cytosol]. fatty acid peroxisomal transport, no gene assigned.
- Selenocysteine [extracellular] <-> Selenocysteine [cytosol]. TRANS-RXN0-480.cp, no gene assigned.
- L-Prolinylglycine [extracellular] <-> L-Prolinylglycine [cytosol]. L-Prolinylglycine transport via diffusion (extracellular to periplasm), no gene assigned.
- Farnesylfarnesylgeraniol [extracellular] <-> Farnesylfarnesylgeraniol [cytosol]. all-trans-Octaprenyl diphosphate, no gene assigned.
- TPP [extracellular] <-> TPP [cytosol]. Mitochondrial thiamine pyrophosphate carrier 1, no gene assigned.
- Malonyl-CoA [extracellular] <-> Malonyl-CoA [cytosol]. -, no gene assigned.
- Farnesyldiphosphate [extracellular] <-> Farnesyldiphosphate [cytosol]. farnesyl diphosphate transport (mitochondrial), no gene assigned.
- H2O [extracellular] + Tetradecenoyl-CoA [extracellular] + ATP [cytosol] <-> Tetradecenoyl-CoA [cytosol] + ADP [cytosol] + Phosphate [cytosol] + H+ [cytosol]. fatty acid peroxisomal transport via ABC system, no gene assigned.
- L-ala-L-leu [extracellular] <-> L-ala-L-leu [cytosol]. Dipeptide transport (ala-leu), no gene assigned.
- Sulfate [extracellular] + 2 Na+ [extracellular] <-> Sulfate [cytosol] + 2 Na+ [cytosol]. sulfate transport via sodium symport, no gene assigned.
- 2 Cl- [extracellular] + H+ [extracellular] <-> H+ [cytosol] + 2 Cl- [cytosol]. Chloride/Proton Antiport, no gene assigned.
- fructoselysine [extracellular] <-> fructoselysine [cytosol]. fructoselysine transporter via diffusion (extracellular), no gene assigned.
- H+ [extracellular] + Celloheptaose [extracellular] <-> H+ [cytosol] + Celloheptaose [cytosol]. Trans-Rxnavi-26524.Ce.Brachyexp.Cpd0-1133_Cpd0-1133, no gene assigned.
- dAMP [extracellular] <-> dAMP [cytosol]. dAMP transport via diffusion (extracellular to periplasm), no gene assigned.
- 3MOP [extracellular] <-> 3MOP [cytosol]. 3-Methyl-2-oxopentanoate transport, diffusion, mitochondrial, no gene assigned.
- 3-Methyl-2-oxobutanoate [extracellular] <-> 3-Methyl-2-oxobutanoate [cytosol]. 3-methyl-2-oxobutanoate transport, diffusion, mitochondrial, no gene assigned.
- Ala-Ala [extracellular] <-> Ala-Ala [cytosol]. D-alanyl-D-alanine (DalaDala) transport via diffusion (extracellular to periplasm), no gene assigned.
- Selenite [extracellular] + H2O [extracellular] + ATP [cytosol] <-> ADP [cytosol] + Phosphate [cytosol] + H+ [cytosol] + Selenite [cytosol]. TRANS-RXN0-479.cp, no gene assigned.
- Catechol [extracellular] <-> Catechol [cytosol]. catechol transport via diffusion ( periplasm), no gene assigned.
- H+ [extracellular] + Mg [extracellular] <-> H+ [cytosol] + Mg [cytosol]. Trans-Rxnbwi-115525.Ce.Maizeexp.Mg+2_Mg+2, no gene assigned.
- O2 [extracellular] + 4 H+ [extracellular] + 4 Fe2+ [extracellular] <-> 4 fe3 [cytosol] + 2 H2O [cytosol]. Ferric Iron Updtake (Oxidizing), Plasma Membrane, no gene assigned.
- L-Tryptophan [extracellular] + H+ [extracellular] <-> L-Tryptophan [cytosol] + H+ [cytosol]. Trans-Rxnbwi-115637.Ce.Maizeexp.Trp_Trp (EC 2.A.3.1.-), no gene assigned.
- D-Glucose [extracellular] <-> D-Glucose [cytosol]. glucose transport via diffusion (extracellular to periplasm), no gene assigned.
- 2 H+ [extracellular] + 2 L-Leucine [extracellular] <-> 2 H+ [cytosol] + 2 L-Leucine [cytosol]. Cotransport of L-leucine and H+, no gene assigned.
- L-Tyrosine [extracellular] + H+ [extracellular] <-> H+ [cytosol] + L-Tyrosine [cytosol]. Trans-Rxnbwi-115637.Ce.Maizeexp.Tyr_Tyr (EC 2.A.3.1.-), no gene assigned.
- H+ [extracellular] + L-Threonine [extracellular] <-> H+ [cytosol] + L-Threonine [cytosol]. Trans-Rxnbwi-115637.Ce.Maizeexp.Thr_Thr, no gene assigned.
- 2 H+ [extracellular] + 2 L-Histidine [extracellular] <-> 2 H+ [cytosol] + 2 L-Histidine [cytosol]. Cotransport of L-histidine and H+, no gene assigned.
- H+ [extracellular] + L-Asparagine [extracellular] <-> H+ [cytosol] + L-Asparagine [cytosol]. Trans-Rxnbwi-115637.Ce.Maizeexp.Asn_Asn, no gene assigned.
- 2 L-Methionine [extracellular] + 2 H+ [extracellular] <-> 2 L-Methionine [cytosol] + 2 H+ [cytosol]. Cotransport of L-methionine and H+, no gene assigned.
- 2 L-Serine [extracellular] + 2 H+ [extracellular] <-> 2 L-Serine [cytosol] + 2 H+ [cytosol]. Cotransport of L-serine and H+, no gene assigned.
- L-Arginine [extracellular] + L-Glutamine [extracellular] <-> L-Arginine [cytosol] + L-Glutamine [cytosol]. sodium independent glutamine/arginine exchange, no gene assigned.
- L-Lysine [extracellular] + H+ [extracellular] <-> L-Lysine [cytosol] + H+ [cytosol]. L-Lysine Transport Out Via Proton Antiport Reversible, no gene assigned.
- 2 Glycine [extracellular] + 2 H+ [extracellular] <-> 2 Glycine [cytosol] + 2 H+ [cytosol]. Cotransport of L-glycine and H+, no gene assigned.
- L-Glutamate [extracellular] + L-Proline [extracellular] <-> L-Glutamate [cytosol] + L-Proline [cytosol]. -, no gene assigned.
- L-Glutamate [extracellular] + L-Aspartate [extracellular] <-> L-Glutamate [cytosol] + L-Aspartate [cytosol]. aspartate-glutamate peroxisomal shuttle, no gene assigned.
- 2 H+ [extracellular] + 2 L-Cysteine [extracellular] <-> 2 H+ [cytosol] + 2 L-Cysteine [cytosol]. Cotransport of L-cysteine and H+, no gene assigned.
- 2 L-Phenylalanine [extracellular] + 2 H+ [extracellular] <-> 2 L-Phenylalanine [cytosol] + 2 H+ [cytosol]. Cotransport of L-phenylalanine and H+, no gene assigned.
- H+ [extracellular] + L-Valine [extracellular] <-> H+ [cytosol] + L-Valine [cytosol]. Trans-Rxnbwi-115637.Ce.Maizeexp.Val_Val, no gene assigned.
- H+ [extracellular] + L-Isoleucine [extracellular] <-> H+ [cytosol] + L-Isoleucine [cytosol]. Trans-Rxnbwi-115637.Ce.Maizeexp.Ile_Ile, no gene assigned.
- 2 L-Alanine [extracellular] + 2 H+ [extracellular] <-> 2 L-Alanine [cytosol] + 2 H+ [cytosol]. Cotransport of L-alanine and H+, no gene assigned.